A KEGG organism pathway
Organism: Quillaja saponaria (soapbark tree) (Eukaryotes > Plants > Eudicots > Quillaja family)
Derived from the reference map by orthology, which does not show that the pathway is active here.

Reaction sequence 1
1) D-Glucose 1-phosphate => UDP-glucose. UTP + D-Glucose 1-phosphate <=> Diphosphate + UDP-glucose (R00289, EC 2.7.7.9). Catalysed by UTP--glucose-1-phosphate uridylyltransferase: O6P43_017113, O6P43_014235, O6P43_020537.
2) UDP-glucose => Amylose. UDP-glucose + Amylose <=> UDP + Amylose (R00292, EC 2.4.1.242). Catalysed by granule-bound starch synthase: O6P43_018523, O6P43_030349.
3) From the substrate of step 1: D-Glucose 1-phosphate => ADP-glucose. ATP + D-Glucose 1-phosphate <=> Diphosphate + ADP-glucose (R00948, EC 2.7.7.27). Catalysed by glucose-1-phosphate adenylyltransferase: O6P43_010951, O6P43_018598, O6P43_011583, O6P43_003411, O6P43_020693, O6P43_014427, O6P43_021604, O6P43_016197.
4) ADP-glucose => Amylose. ADP-glucose + Amylose <=> ADP + Amylose (R02421, EC 2.4.1.21, 2.4.1.242). Catalysed by starch synthase: O6P43_025167, O6P43_009093, O6P43_011921, O6P43_019944, O6P43_012918, O6P43_004479, O6P43_014995; granule-bound starch synthase: O6P43_018523, O6P43_030349.
5) Amylose <=> Starch (R02110, EC 2.4.1.18). Catalysed by 1,4-alpha-glucan branching enzyme: O6P43_016359, O6P43_009533, O6P43_013676, O6P43_005905.

Reaction sequence 2
1) Starch => D-Glucose 1-phosphate. Starch + Orthophosphate <=> Amylose + D-Glucose 1-phosphate (R02111, EC 2.4.1.1). Catalysed by glycogen phosphorylase: O6P43_004423, O6P43_013975, O6P43_032929; 4-alpha-glucanotransferase: O6P43_006305, O6P43_023280.
2) D-Glucose 1-phosphate <=> D-Glucose 6-phosphate (R08639, EC 5.4.2.2). Catalysed by phosphoglucomutase: O6P43_008291, O6P43_025881, O6P43_032529, O6P43_032534.

Further reactions
Starch => Maltodextrin. Starch + n H2O <=> (n+1) Maltodextrin (R11261, EC 3.2.1.68). Catalysed by isoamylase: O6P43_019609, O6P43_003893, O6P43_020783, O6P43_015338.
D-Glucose => D-Glucose 6-phosphate. ATP + D-Glucose <=> ADP + D-Glucose 6-phosphate (R00299, EC 2.7.1.1). Catalysed by hexokinase: O6P43_033962, O6P43_007861, O6P43_018221, O6P43_027709, O6P43_018678, O6P43_020254, O6P43_003961.
alpha,alpha-Trehalose => D-Glucose. alpha,alpha-Trehalose + H2O <=> 2 D-Glucose (R00010, EC 3.2.1.28). Catalysed by alpha,alpha-trehalase: O6P43_024075.
D-Glucose 6-phosphate <=> D-Fructose 6-phosphate (R00771, EC 5.3.1.9). Catalysed by glucose-6-phosphate isomerase: O6P43_018824, O6P43_015372.
UDP-glucose + D-Glucose 6-phosphate => alpha,alpha'-Trehalose 6-phosphate. UDP-glucose + alpha-D-Glucose 6-phosphate <=> UDP + alpha,alpha'-Trehalose 6-phosphate (R02737, EC 2.4.1.15). Catalysed by trehalose 6-phosphate synthase/phosphatase: O6P43_025133, O6P43_025319, O6P43_025951, O6P43_000837, O6P43_001098, O6P43_028934, O6P43_029237, O6P43_002917, O6P43_012860, O6P43_022268, O6P43_032475, O6P43_022731, O6P43_033141, O6P43_033342.
alpha,alpha'-Trehalose 6-phosphate => alpha,alpha-Trehalose. alpha,alpha'-Trehalose 6-phosphate + H2O <=> alpha,alpha-Trehalose + Orthophosphate (R02778, EC 3.1.3.12). Catalysed by trehalose 6-phosphate phosphatase: O6P43_034116, O6P43_024315, O6P43_017762, O6P43_027366, O6P43_001657, O6P43_019663, O6P43_019897, O6P43_029896, O6P43_015032, O6P43_015290, O6P43_023219; trehalose 6-phosphate synthase/phosphatase: O6P43_025133, O6P43_025319, O6P43_025951, O6P43_000837, O6P43_001098, O6P43_028934, O6P43_029237, O6P43_002917, O6P43_012860, O6P43_022268, O6P43_032475, O6P43_022731, O6P43_033141, O6P43_033342.
Cellobiose => D-Glucose. Cellobiose + H2O <=> 2 D-Glucose (R00306, EC 3.2.1.21). Catalysed by beta-glucosidase: O6P43_016982, O6P43_000091, O6P43_000092, O6P43_026792, O6P43_001315, O6P43_001318, O6P43_001438, O6P43_001439, O6P43_001440, O6P43_028119, O6P43_001597, O6P43_028980, O6P43_029597, O6P43_029648, O6P43_029650, O6P43_029654, O6P43_032923, O6P43_022575; beta-glucosidase: O6P43_009878, O6P43_009879, O6P43_001618, O6P43_029802, O6P43_029803, O6P43_020821, O6P43_013996, O6P43_013998, O6P43_014581, O6P43_006189; beta-glucosidase: O6P43_008502, O6P43_008503, O6P43_000932, O6P43_011893, O6P43_029065, O6P43_031225, O6P43_005160, O6P43_005161.
Cellulose => Cellodextrin. Cellulose + H2O <=> Cellulose + Cellodextrin (R11307, EC 3.2.1.4). Catalysed by endoglucanase: O6P43_034290, O6P43_034337, O6P43_007200, O6P43_007221, O6P43_024034, O6P43_024857, O6P43_026104, O6P43_027204, O6P43_010803, O6P43_001681, O6P43_002039, O6P43_010833, O6P43_011540, O6P43_019147, O6P43_012092, O6P43_029904, O6P43_029906, O6P43_003457, O6P43_012706, O6P43_031420, O6P43_015061, O6P43_032526, O6P43_015833.
Cellodextrin => Cellobiose + D-Glucose. Cellodextrin + (n-2) H2O <=> (n-2) D-Glucose + Cellobiose (R02887, EC 3.2.1.21). Catalysed by beta-glucosidase: O6P43_016982, O6P43_000091, O6P43_000092, O6P43_026792, O6P43_001315, O6P43_001318, O6P43_001438, O6P43_001439, O6P43_001440, O6P43_028119, O6P43_001597, O6P43_028980, O6P43_029597, O6P43_029648, O6P43_029650, O6P43_029654, O6P43_032923, O6P43_022575; beta-glucosidase: O6P43_009878, O6P43_009879, O6P43_001618, O6P43_029802, O6P43_029803, O6P43_020821, O6P43_013996, O6P43_013998, O6P43_014581, O6P43_006189; beta-glucosidase: O6P43_008502, O6P43_008503, O6P43_000932, O6P43_011893, O6P43_029065, O6P43_031225, O6P43_005160, O6P43_005161.
Cellodextrin <=> Cellobiose (R11308, EC 3.2.1.4). Catalysed by endoglucanase: O6P43_034290, O6P43_034337, O6P43_007200, O6P43_007221, O6P43_024034, O6P43_024857, O6P43_026104, O6P43_027204, O6P43_010803, O6P43_001681, O6P43_002039, O6P43_010833, O6P43_011540, O6P43_019147, O6P43_012092, O6P43_029904, O6P43_029906, O6P43_003457, O6P43_012706, O6P43_031420, O6P43_015061, O6P43_032526, O6P43_015833.
ADP-glucose => D-Glucose 1-phosphate. ADP-glucose + H2O <=> AMP + D-Glucose 1-phosphate (R00951, EC 3.6.1.21). Catalysed by ADP-sugar diphosphatase: O6P43_034169.
Starch <=> Dextrin + Maltose (R02112, EC 3.2.1.1, 3.2.1.2). Catalysed by alpha-amylase: O6P43_025417, O6P43_018736, O6P43_018924, O6P43_033061, O6P43_016069; beta-amylase: O6P43_017623, O6P43_024434, O6P43_025030, O6P43_027231, O6P43_028713, O6P43_028714, O6P43_003115, O6P43_022090.
Maltose => D-Glucose. Maltose + H2O <=> 2 D-Glucose (R00028, EC 3.2.1.20). Catalysed by alpha-glucosidase: O6P43_001388.
Maltose => D-Glucose + Amylose. Amylose + n D-Glucose <=> n Maltose (R05196, EC 2.4.1.25). Catalysed by 4-alpha-glucanotransferase: O6P43_006305, O6P43_023280.
Maltodextrin => Maltose. Maltodextrin + H2O <=> Maltose (R11262, EC 3.2.1.1, 3.2.1.2). Catalysed by alpha-amylase: O6P43_025417, O6P43_018736, O6P43_018924, O6P43_033061, O6P43_016069; beta-amylase: O6P43_017623, O6P43_024434, O6P43_025030, O6P43_027231, O6P43_028713, O6P43_028714, O6P43_003115, O6P43_022090.
UDP-glucose => D-Glucose 1-phosphate. UDP-glucose + H2O <=> UMP + D-Glucose 1-phosphate (R00287, EC 3.6.1.9). Catalysed by ectonucleotide pyrophosphatase/phosphodiesterase family member 1/3: O6P43_003901.
UDP-glucose => Sucrose 6'-phosphate. UDP-glucose + D-Fructose 6-phosphate <=> UDP + Sucrose 6'-phosphate (R00766, EC 2.4.1.14). Catalysed by sucrose-phosphate synthase: O6P43_023946, O6P43_034605, O6P43_002447, O6P43_019460, O6P43_003792, O6P43_030214.
Sucrose 6'-phosphate => Sucrose. Sucrose 6'-phosphate + H2O <=> Sucrose + Orthophosphate (R00805, EC 3.1.3.24). Catalysed by sucrose-6-phosphatase: O6P43_004844, O6P43_005753.
Sucrose => D-Glucose + D-Fructose. Sucrose + H2O <=> D-Fructose + D-Glucose (R00801, EC 3.2.1.20, 3.2.1.26). Catalysed by alpha-glucosidase: O6P43_001388; beta-fructofuranosidase: O6P43_034117, O6P43_024313, O6P43_009595, O6P43_001659, O6P43_018314, O6P43_029898.
D-Fructose => D-Fructose 6-phosphate. ATP + D-Fructose <=> ADP + D-Fructose 6-phosphate (R00760, EC 2.7.1.1, 2.7.1.4). Catalysed by hexokinase: O6P43_033962, O6P43_007861, O6P43_018221, O6P43_027709, O6P43_018678, O6P43_020254, O6P43_003961; fructokinase: O6P43_008290, O6P43_000066, O6P43_000068, O6P43_028104, O6P43_020596, O6P43_005463, O6P43_005522.
D-Fructose + UDP-glucose => Sucrose. UDP-glucose + D-Fructose <=> UDP + Sucrose (R00806, EC 2.4.1.13). Catalysed by sucrose synthase: O6P43_034209, O6P43_007201, O6P43_010804, O6P43_010806, O6P43_002617, O6P43_020529, O6P43_014227, O6P43_021780, O6P43_005274, O6P43_022532.
Sucrose 6-phosphate => D-Fructose + D-Glucose 6-phosphate. Sucrose 6-phosphate + H2O <=> D-Fructose + D-Glucose 6-phosphate (R03921, EC 3.2.1.26). Catalysed by beta-fructofuranosidase: O6P43_034117, O6P43_024313, O6P43_009595, O6P43_001659, O6P43_018314, O6P43_029898.
1,3-beta-D-Glucan => D-Glucose. 1,3-beta-D-Glucan + H2O <=> D-Glucose + 1,3-beta-D-Glucan (R00308, EC 3.2.1.39). Catalysed by glucan endo-1,3-beta-glucosidase 1/2/3: O6P43_025894, O6P43_011931, O6P43_020580, O6P43_014286, O6P43_031254, O6P43_032520; glucan endo-1,3-beta-glucosidase 4: O6P43_003830, O6P43_022011; glucan endo-1,3-beta-glucosidase 5/6: O6P43_019374, O6P43_015611.
beta-D-Glucoside => D-Glucose. beta-D-Glucoside + H2O <=> D-Glucose + ROH (R03527, EC 3.2.1.21). Catalysed by beta-glucosidase: O6P43_016982, O6P43_000091, O6P43_000092, O6P43_026792, O6P43_001315, O6P43_001318, O6P43_001438, O6P43_001439, O6P43_001440, O6P43_028119, O6P43_001597, O6P43_028980, O6P43_029597, O6P43_029648, O6P43_029650, O6P43_029654, O6P43_032923, O6P43_022575; beta-glucosidase: O6P43_009878, O6P43_009879, O6P43_001618, O6P43_029802, O6P43_029803, O6P43_020821, O6P43_013996, O6P43_013998, O6P43_014581, O6P43_006189; beta-glucosidase: O6P43_008502, O6P43_008503, O6P43_000932, O6P43_011893, O6P43_029065, O6P43_031225, O6P43_005160, O6P43_005161.

Compounds on the reference map, across all species
UDP-glucose; D-Glucose; D-Fructose 6-phosphate; Sucrose; D-Glucose 6-phosphate; D-Fructose; D-Glucose 1-phosphate; Cellobiose; Maltose; Isomaltose; Starch; Dextran; GDP-glucose; ADP-glucose; CDP-glucose; beta-D-Glucose 1-phosphate; alpha,alpha'-Trehalose 6-phosphate; Amylose; Dextrin; Cellulose; beta-D-Glucoside; 1,3-beta-D-Glucan; Cyclomaltodextrin; alpha,alpha-Trehalose; alpha-D-Glucose 1,6-bisphosphate; Levanbiose; Cellodextrin; Maltodextrin; Sucrose 6'-phosphate; Maltose 6'-phosphate; (2,1-beta-D-Fructosyl)n; 6-Phospho-beta-D-glucosyl-(1,4)-D-glucose; 3-Ketosucrose; Levan; 1-alpha-D-[(1->4)-alpha-D-Glucosyl](n-1)-alpha-D-glucopyranoside; Sucrose 6-phosphate; alpha-Maltose 1-phosphate

This pathway is Starch and sucrose metabolism - Quillaja saponaria (soapbark tree).
KEGG pathway qsa00500
Class: Metabolism > Carbohydrate metabolism

Modules complete in this genome
Glycogen biosynthesis, glucose-1P => glycogen/starch (M00854)

Related pathways
Glycolysis / Gluconeogenesis; Amino sugar and nucleotide sugar metabolism
